Organism: Usitatibacter palustris Swamp67, genome GCF_013003985.1 (Betaproteobacteria); 6 of 9 orthologous groups of one pathway present.

- NadB, Aspartate oxidase (COG0029; EC 1.4.3.16): DSM104440_RS10800 (WP_171162474.1, 539 aa), DSM104440_RS17350 (WP_171164859.1, 570 aa)
- NadA, Quinolinate synthase (COG0379; EC 2.5.1.72): DSM104440_RS04200 (WP_171160815.1, 361 aa)
- NadC, Nicotinate-nucleotide pyrophosphorylase (COG0157; EC 2.4.2.19): DSM104440_RS11150 (WP_171162610.1, 283 aa)
- NadD, Nicotinate mononucleotide adenylyltransferase (COG1057; EC 2.7.7.18): DSM104440_RS00830 (WP_246212072.1, 215 aa)
- NadE, NAD+ synthase (COG0171; EC 6.3.1.5): DSM104440_RS11870 (WP_212758053.1, 533 aa)
- PncC, Nicotinamide mononucleotide deamidase (COG1546; EC 3.5.1.42): DSM104440_RS06855 (WP_171161288.1, 167 aa)
Not found in this genome: PncB (COG1488), NadR (COG1056), NadR3 (COG3172)

Pathway or system: NAD biosynthesis.
